Guanine degradation in Enterovibrio norvegicus FF-454

Class: Purine metabolism. Proteins placed by automatic annotation (unreviewed entries).

Sub-pathway: xanthine from guanine
Step 1 of 1: guanine deaminase (EC 3.5.4.3). Genes: A1OK_11900 (A0A1E5C405)
  guanine + H2O + H(+) = xanthine + NH4(+) [RHEA:14665]

Not placed at a step:
Other members. Genes: A1OK_04100 (A0A1E5BYJ3)
